Organism: Drosophila melanogaster

Inferred computationally, by protein orthology, from the curated human pathway; names of forms and residue numbers follow that pathway's proteins.

Steps in order:

Step 1: Recognition and Binding of Core Promoter Elements by TFIID
Equation: DNA containing RNA Polymerase II promoter + TFIID -> pol II promoter:TFIID complex
Compartment: nucleoplasm
Where:
  TFIID = complex of TAF7, TAF11, TAF2, TAF9, TAF13, Taf9, Homologues of TAF5, TBP, TAF3, TAF6, TAF12, Homologues of TAF15, TAF1, TAF4, Taf10b, TAF8, Taf4
  Homologues of TAF5 = any of TAF5, wda(1-800), can(1-800)
  Homologues of TAF15 = any of caz(1-592), TAF15 (CG14718)
  pol II promoter:TFIID complex = complex of DNA containing RNA Polymerase II promoter, TFIID
References, PMID: 8946909, 8330735
Next: step 2

Step 2: Binding of TFIIA and TFIIB to the pol II promoter:TFIID complex
Equation: TFIIA + GTF2B (TfIIB) + pol II promoter:TFIID complex -> pol II promoter:TFIID:TFIIA:TFIIB complex
Compartment: nucleoplasm
Where:
  TFIIA = complex of TfIIA-S, TfIIA-L(275-376), TfIIA-L(1-274)
  pol II promoter:TFIID:TFIIA:TFIIB complex = complex of TFIIA, GTF2B (TfIIB), pol II promoter:TFIID complex
References, PMID: 8946909
Next: step 3

Step 3: Recruitment of RNA Polymerase II Holoenzyme by TFIIF to the pol II promoter:TFIID:TFIIA:TFIIB complex
Equation: pol II promoter:TFIID:TFIIA:TFIIB complex + RNA Polymerase II (unphosphorylated):TFIIF complex -> pol II promoter:TFIID:TFIIA:TFIIB:Pol II:TFIIF complex
Compartment: nucleoplasm
Where:
  RNA Polymerase II (unphosphorylated):TFIIF complex = complex of RNA Polymerase II holoenzyme complex (unphosphorylated), TFIIF
  RNA Polymerase II holoenzyme complex (unphosphorylated) = complex of POLR2G, POLR2J, POLR2B, POLR2K, POLR2E, POLR2I, POLR2L, POLR2H, POLR2C, POLR2F, POLR2A, POLR2D
  TFIIF = complex of TfIIFalpha, TfIIFbeta
  pol II promoter:TFIID:TFIIA:TFIIB:Pol II:TFIIF complex = complex of pol II promoter:TFIID:TFIIA:TFIIB complex, RNA Polymerase II (unphosphorylated):TFIIF complex
References, PMID: 8946909
Next: step 4

Step 4: Binding of TFIIE to the growing preinitiation complex
Equation: TFIIE + pol II promoter:TFIID:TFIIA:TFIIB:Pol II:TFIIF complex -> pol II promoter:TFIID:TFIIA:TFIIB:Pol II:TFIIF:TFIIE complex
Compartment: nucleoplasm
Where:
  TFIIE = complex of TfIIEbeta, TfIIEalpha
  pol II promoter:TFIID:TFIIA:TFIIB:Pol II:TFIIF:TFIIE complex = complex of TFIIE, pol II promoter:TFIID:TFIIA:TFIIB:Pol II:TFIIF complex
References, PMID: 8946909
Next: step 5

Step 5: Formation of the closed pre-initiation complex
Equation: TFIIH + pol II promoter:TFIID:TFIIA:TFIIB:Pol II:TFIIF:TFIIE complex -> pol II closed pre-initiation complex
Compartment: nucleoplasm
Where:
  TFIIH = complex of ERCC3 (hay), Ssl1, Tfb1, Xpd, CAK, Tfb4, mrn, Tfb5
  CAK = complex of CDK7, CycH, Mat1
  pol II closed pre-initiation complex = complex of TFIIH, TFIIE, pol II promoter:TFIID:TFIIA:TFIIB:Pol II:TFIIF complex
References, PMID: 8946909
Leads on, in another pathway, to: RNA Polymerase II Promoter Opening: First Transition

Genes (47): CG14718, Cdk7, CycH, Mat1, Polr2A, Polr2B, Polr2C, Polr2D, Polr2E, Polr2F, Polr2G, Polr2H, Polr2I, Polr2J, Polr2K, Polr2L, Ssl1, Taf1, Taf10b, Taf11, Taf12, Taf13, Taf2, Taf3, Taf4, Taf5, Taf6, Taf7, Taf8, Taf9, Tbp, TfIIA-L, TfIIA-S, TfIIB, TfIIEalpha, TfIIEbeta, TfIIFalpha, TfIIFbeta, Tfb1, Tfb4, Tfb5, Xpd, can, caz, hay, mrn, wda

Pathway: RNA Polymerase II Transcription Pre-Initiation And Promoter Opening
Reactome R-DME-73779; GO: transcription initiation at RNA polymerase II promoter (GO:0006367)

Part of: RNA Polymerase II Transcription

References, PMID: 8946909